Pathway: Bacterial secretion system - Mahella australiensis
KEGG pathway mas03070
Organism: Mahella australiensis (Prokaryotes > Bacteria > Clostridia > Mahella)
The steps and any description are KEGG's general ones. This genome's genes are matched to them by orthology.
Class: Environmental Information Processing > Membrane transport

Gram-negative bacteria secrete a wide range of proteins whose functions include biogenesis of organelles, such as pilli and flagella, nutrient acquisition, virulence, and efflux of drugs and other toxins. Six distinct secretion systems have been shown to mediate protein export through the inner and outer membranes of Gram-negative bacteria. These pathways are highly conserved throughout the Gram-negative bacterial species. In Gram-positive bacteria, secreted proteins are commonly translocated across the single membrane by the Sec pathway or the two-arginine (Tat) pathway.

## Genes
* Mahau_1125: hypothetical protein [K02458]
* Mahau_0926: protein-export membrane protein SecD [K03072]
* Mahau_0927: protein translocase subunit secF [K03074]
* Mahau_2170: preprotein translocase, SecE subunit [K03073]
* Mahau_1879: preprotein translocase, SecG subunit [K03075]
* Mahau_2136: protein translocase subunit secY/sec61 alpha [K03076]
* Mahau_0922: protein translocase subunit yajC [K03210]
* Mahau_2964: membrane protein insertase, YidC/Oxa1 family [K03217]
* Mahau_2656: protein translocase subunit secA [K03070; EC 7.4.2.8]
* Mahau_1054: signal recognition particle-docking protein FtsY [K03110]
* Mahau_1056: signal recognition particle subunit FFH/SRP54 (srp54) [K03106; EC 3.6.5.4]
* Mahau_2560: TRAG family protein [K03205; EC 7.4.2.8]
